293424.3 (emmamglass/bacterialvaginosis_interactions): Valine, leucine and isoleucine degradation
Organism: uncultured Gardnerella sp.
4 reactions and 3 genes.
The model file names no subsystems; reactions are grouped by the subsystem or pathway that their identifiers have in BiGG, VMH, KEGG or MetaCyc, so a group may be only a fragment of its pathway.
Identifiers like gva:HMPREF0424_1199 are KEGG genes, often of other species, which seem to stand in for this genome's matching genes.

- ATP + Propionyl-CoA + H2CO3 -> D-methylmalonyl-CoA + ADP + Phosphate + H+ in the cytosol. Propionyl-Coa Carboxylase (EC 6.4.1.3), encoded by gva:HMPREF0424_1199 or gvh:HMPREF9231_0304.
- 2-Oxoglutarate + L-Valine <-> L-Glutamate + 3-Methyl-2-oxobutanoate in the cytosol. Valine Transaminase (EC 2.6.1.42, 2.6.1.6), encoded by gva:HMPREF0424_0858.
- L-Isoleucine + 2-Oxoglutarate <-> 3MOP + L-Glutamate in the cytosol. Isoleucine Transaminase (EC 2.6.1.42), encoded by gva:HMPREF0424_0858.
- L-Leucine + 2-Oxoglutarate <-> 4MOP + L-Glutamate in the cytosol. BRANCHED-CHAINAMINOTRANSFERLEU-RXN (EC 2.6.1.42, 2.6.1.6, 2.6.1.67), encoded by gva:HMPREF0424_0858.

Genes: gva:HMPREF0424_1199, gvh:HMPREF9231_0304, gva:HMPREF0424_0858